Organism: Seleniivibrio woodruffii. Proteins placed by automatic annotation (unreviewed entries).

Member: tRNA-guanosine(34) preQ1 transglycosylase (EC 2.4.2.29). Genes: tgt (C8D98_2420, A0A4R1K5L3)
  7-aminomethyl-7-carbaguanine + guanosine(34) in tRNA = 7-aminomethyl-7-carbaguanosine(34) in tRNA + guanine [RHEA:24104]
Member: S-adenosylmethionine:tRNA ribosyltransferase-isomerase (EC 2.4.99.17). Genes: queA (C8D98_2419, A0A4R1K5L4)
  7-aminomethyl-7-carbaguanosine(34) in tRNA + S-adenosyl-L-methionine = epoxyqueuosine(34) in tRNA + adenine + L-methionine + 2 H(+) [RHEA:32155]
Member: epoxyqueuosine reductase (EC 1.17.99.6). Genes: queH (C8D98_2483, A0A4R1K8T5)
  epoxyqueuosine(34) in tRNA + AH2 = queuosine(34) in tRNA + A + H2O [RHEA:32159]

Pathway: tRNA-queuosine biosynthesis (trna modification) in Seleniivibrio woodruffii.
